Terpenoid backbone biosynthesis - Fusarium vanettenii
KEGG pathway nhe00900
Organism: Fusarium vanettenii (Eukaryotes > Fungi > Ascomycetes > Sordariomycetes)
The steps and any description are KEGG's general ones. This genome's genes are matched to them by orthology.
Class: Metabolism > Metabolism of terpenoids and polyketides

[C5 isoprenoid biosynthesis, mevalonate pathway (module M00095, complete in this genome)]
1. Acetyl-CoA <=> Acetoacetyl-CoA. 2 Acetyl-CoA <=> CoA + Acetoacetyl-CoA (R00238, EC 2.3.1.9). Catalysed by acetyl-CoA C-acetyltransferase: NECHADRAFT_90963, NECHADRAFT_75529.
2. Acetoacetyl-CoA + Acetyl-CoA => (S)-3-Hydroxy-3-methylglutaryl-CoA. (S)-3-Hydroxy-3-methylglutaryl-CoA + CoA <=> Acetyl-CoA + H2O + Acetoacetyl-CoA (R01978, EC 2.3.3.10). Catalysed by hydroxymethylglutaryl-CoA synthase: NECHADRAFT_95060, NECHADRAFT_66832.
3. (S)-3-Hydroxy-3-methylglutaryl-CoA => (R)-Mevalonate. (R)-Mevalonate + CoA + 2 NADP+ <=> (S)-3-Hydroxy-3-methylglutaryl-CoA + 2 NADPH + 2 H+ (R02082, EC 1.1.1.34). Catalysed by hydroxymethylglutaryl-CoA reductase (NADPH): NhHMR1 (NECHADRAFT_105420).
4. (R)-Mevalonate => (R)-5-Phosphomevalonate. ATP + (R)-Mevalonate <=> ADP + (R)-5-Phosphomevalonate (R02245, EC 2.7.1.36). Catalysed by mevalonate kinase: NECHADRAFT_96416.
5. (R)-5-Phosphomevalonate => (R)-5-Diphosphomevalonate. ATP + (R)-5-Phosphomevalonate <=> ADP + (R)-5-Diphosphomevalonate (R03245, EC 2.7.4.2). Catalysed by phosphomevalonate kinase: NECHADRAFT_58187.
6. (R)-5-Diphosphomevalonate => Isopentenyl diphosphate. ATP + (R)-5-Diphosphomevalonate <=> ADP + Orthophosphate + Isopentenyl diphosphate + CO2 (R01121, EC 4.1.1.33). Catalysed by diphosphomevalonate decarboxylase: NECHADRAFT_96684.
7. Isopentenyl diphosphate <=> Dimethylallyl diphosphate (R01123, EC 5.3.3.2). Catalysed by isopentenyl-diphosphate Delta-isomerase: NECHADRAFT_58152.

[C10-C20 isoprenoid biosynthesis, non-plant eukaryotes (module M00367, complete in this genome)]
1. Dimethylallyl diphosphate + Isopentenyl diphosphate => Geranyl diphosphate. Dimethylallyl diphosphate + Isopentenyl diphosphate <=> Diphosphate + Geranyl diphosphate (R01658, EC 2.5.1.1). Catalysed by farnesyl diphosphate synthase: NECHADRAFT_63620; geranylgeranyl diphosphate synthase, type III: NECHADRAFT_69530.
2. Geranyl diphosphate + Isopentenyl diphosphate => trans,trans-Farnesyl diphosphate. Geranyl diphosphate + Isopentenyl diphosphate <=> Diphosphate + trans,trans-Farnesyl diphosphate (R02003, EC 2.5.1.10). Catalysed by farnesyl diphosphate synthase: NECHADRAFT_63620; geranylgeranyl diphosphate synthase, type III: NECHADRAFT_69530.
3. trans,trans-Farnesyl diphosphate + Isopentenyl diphosphate => Geranylgeranyl diphosphate. trans,trans-Farnesyl diphosphate + Isopentenyl diphosphate <=> Diphosphate + Geranylgeranyl diphosphate (R02061, EC 2.5.1.29). Catalysed by geranylgeranyl diphosphate synthase, type III: NECHADRAFT_69530.

[Further reactions]
- trans-Anhydromevalonate 5-phosphate => Isopentenyl phosphate. trans-Anhydromevalonate 5-phosphate <=> Isopentenyl phosphate + CO2 (R12895, EC 4.1.1.126). Catalysed by flavin prenyltransferase: NECHADRAFT_98161, NECHADRAFT_97489.
- trans,trans-Farnesyl diphosphate => ditrans,polycis-Polyprenyl diphosphate. trans,trans-Farnesyl diphosphate + n Isopentenyl diphosphate <=> ditrans,polycis-Polyprenyl diphosphate + n Diphosphate (R05556, EC 2.5.1.87). Catalysed by ditrans,polycis-polyprenyl diphosphate synthase: NECHADRAFT_98883; dehydrodolichyl diphosphate syntase complex subunit NUS1: NECHADRAFT_98686.
- trans,trans-Farnesyl diphosphate => all-trans-Hexaprenyl diphosphate. trans,trans-Farnesyl diphosphate + 3 Isopentenyl diphosphate <=> all-trans-Hexaprenyl diphosphate + 3 Diphosphate (R09245, EC 2.5.1.83). Catalysed by hexaprenyl diphosphate synthase: NECHADRAFT_93238.
- trans,trans-Farnesyl diphosphate => S-Farnesyl protein. trans,trans-Farnesyl diphosphate + Protein-cysteine <=> S-Farnesyl protein + Diphosphate (R09844, EC 2.5.1.58). Catalysed by protein farnesyltransferase subunit beta: NECHADRAFT_35834; protein farnesyltransferase/geranylgeranyltransferase type-1 subunit alpha: NECHADRAFT_49141.
- S-Farnesyl protein => Protein C-terminal S-farnesyl-L-cysteine. S-Farnesyl protein + H2O <=> Protein C-terminal S-farnesyl-L-cysteine + Peptide (R09845, EC 3.4.24.84). Catalysed by STE24 endopeptidase: NECHADRAFT_96406; intramembrane prenyl-peptidase: NECHADRAFT_44179.
- Protein C-terminal S-farnesyl-L-cysteine => Protein C-terminal S-farnesyl-L-cysteine methyl ester. S-Adenosyl-L-methionine + Protein C-terminal S-farnesyl-L-cysteine <=> S-Adenosyl-L-homocysteine + Protein C-terminal S-farnesyl-L-cysteine methyl ester (R04496, EC 2.1.1.100). Catalysed by protein-S-isoprenylcysteine O-methyltransferase: NECHADRAFT_79411.
- Farnesylcysteine => 2-trans,6-trans-Farnesal. Farnesylcysteine + Oxygen + H2O <=> 2-trans,6-trans-Farnesal + L-Cysteine + Hydrogen peroxide (R09562, EC 1.8.3.5, 1.8.3.6). Catalysed by prenylcysteine oxidase / farnesylcysteine lyase: NECHADRAFT_78887.
- Geranylgeranyl diphosphate => all-trans-Hexaprenyl diphosphate. Geranylgeranyl diphosphate + 2 Isopentenyl diphosphate <=> all-trans-Hexaprenyl diphosphate + 2 Diphosphate (R09246, EC 2.5.1.82). Catalysed by hexaprenyl diphosphate synthase: NECHADRAFT_93238.

[Modules complete in this genome]
- C10-C20 isoprenoid biosynthesis, non-plant eukaryotes (M00367)
- C5 isoprenoid biosynthesis, mevalonate pathway (M00095)
